Pathway: Polyketide sugar unit biosynthesis - Serratia nematodiphila
KEGG pathway snem00523
Organism: Serratia nematodiphila (Prokaryotes > Bacteria > Enterobacteria > Serratia)
Derived from the reference map by orthology, which does not show that the pathway is active here.
Class: Metabolism > Metabolism of terpenoids and polyketides

[dTDP-L-Rha biosynthesis, Glc-1P => dTDP-L-Rha (module M00793, partly present)]
1) D-Glucose 1-phosphate => dTDP-glucose. dTTP + D-Glucose 1-phosphate <=> Diphosphate + dTDP-glucose (R02328, EC 2.7.7.24). Catalysed by glucose-1-phosphate thymidylyltransferase: rfbA (NLX84_00575), rfbA (NLX84_02465).
2) dTDP-glucose => dTDP-4-oxo-6-deoxy-D-glucose. dTDP-glucose <=> dTDP-4-oxo-6-deoxy-D-glucose + H2O (R06513, EC 4.2.1.46). Catalysed by dTDP-glucose 4,6-dehydratase: rffG (NLX84_00570), rffG (NLX84_02460).
3) dTDP-4-oxo-6-deoxy-D-glucose => dTDP-4-dehydro-beta-L-rhamnose. Reaction R06514. No gene is listed for this step.
4) dTDP-4-dehydro-beta-L-rhamnose => dTDP-L-rhamnose. Reaction R02777. No gene is listed for this step.

[Compounds on the reference map, across all species]
D-Glucose 1-phosphate; dTDP-4-dehydro-beta-L-rhamnose; dTDP-glucose; dTDP-6-deoxy-beta-L-talose; dTDP-L-rhamnose; dTDP-4-amino-4,6-dideoxy-D-glucose; dTDP-D-glucuronate; dTDP-3,4-dioxo-2,6-dideoxy-D-glucose; dTDP-D-fucose; dTDP-4-dimethylamino-4,6-dideoxy-5-C-methyl-D-allose; dTDP-4-oxo-5-C-methyl-L-rhamnose; dTDP-4-amino-4,6-dideoxy-5-C-methyl-D-allose; dTDP-4-oxo-6-deoxy-D-glucose; dTDP-3-oxo-6-deoxy-D-glucose; dTDP-3-oxo-4,6-dideoxy-D-glucose; dTDP-3-amino-3,4,6-trideoxy-D-glucose; dTDP-D-desosamine; dTDP-6-deoxy-D-allose; dTDP-3-methyl-4-oxo-2,6-dideoxy-L-allose; dTDP-L-mycarose; Maltol; dTDP-L-megosamine; dTDP-L-olivose; dTDP-L-oleandrose; dTDP-4-oxo-2,6-dideoxy-D-glucose; dTDP-3-amino-3,6-dideoxy-D-glucose; dTDP-4-oxo-6-deoxy-D-allose; dTDP-4-oxo-2,6-dideoxy-L-mannose; dTDP-4-oxo-2,6-dideoxy-D-allose; dTDP-D-mycaminose; dTDP-3-amino-2,3,6-trideoxy-4-keto-D-glucose; dTDP-5-dimethyl-L-lyxose; dTDP-3-oxo-2,6-dideoxy-D-glucose; dTDP-2,6-dideoxy-D-kanosamine; dTDP-D-angolosamine; dTDP-4-oxo-2,3,6-trideoxy-D-glucose; dTDP-4-amino-2,3,4,6-tetradeoxy-D-glucose; dTDP-D-forosamine; dTDP-3-methyl-4-oxo-2,6-dideoxy-D-glucose; dTDP-3-amino-3,6-dideoxy-alpha-D-galactopyranose; dTDP-3-dimethylamino-3,6-dideoxy-alpha-D-galactopyranose; dTDP-3-dehydro-6-deoxy-alpha-D-galactopyranose; dTDP-3-acetamido-3,6-dideoxy-alpha-D-galactopyranose; dTDP-alpha-D-fucofuranose; dTDP-3-O-methyl-4-oxo-2,6-dideoxy-L-mannose; dTDP-3-N,N-dimethylamino-2,3,6-trideoxy-4-keto-D-glucose; dTDP-3-N,N-dimethylamino-4-oxo-2,3,6-trideoxy-L-allose; dTDP-4-hydroxyamino-4,6-dideoxy-alpha-D-glucose; dTDP-4-deoxy-4-thio-alpha-D-digitoxose; dTDP-3-O-methyl-beta-L-rhamnose; dTDP-4-oxo-alpha-D-xylose; dTDP-4-oxo-2-deoxy-alpha-D-pentos-2-ene; dTDP-4-oxo-2-deoxy-beta-L-xylose; dTDP-4-amino-2,4-dideoxy-beta-L-xylose; dTDP-4-methylamino-2,4-dideoxy-beta-L-xylose; dTDP-4-ethylamino-3-O-methyl-2,4-dideoxy-L-threo-pentopyranose; dTDP-3-methyl-4-oxo-alpha-D-ribopyranose; dTDP-madurosamine

[Related pathways]
  Novobiocin biosynthesis; Amino sugar and nucleotide sugar metabolism; Streptomycin biosynthesis
